CECR2
Organism: Homo sapiens
Evidence: text mining, prediction, high-throughput screens or automatic expansion of pathway diagrams; not curated as such by hand
Identifier: Q9BXF3
Protein name: Chromatin remodeling regulator CECR2

Text-mined or predicted regulation:
SMARCA1 (SWI/SNF-related matrix-associated actin-dependent regulator of chromatin subfamily A member 1) induces transcription of CECR2 [ExTRI; PMID 22154806]
SMARCA5 (SWI/SNF-related matrix-associated actin-dependent regulator of chromatin subfamily A member 5) induces transcription of CECR2 [ExTRI; PMID 22154806]
Transcription factors without a cited paper, each regulates transcription of CECR2: CBX2, CTCFL, CXXC4, NANOG, POU4F2, SOX10, SP4 [ReMap, DoRothEA confidence D]; CEBPA, CTCF, E2F1, EGR1, FOS, GATA2, GATA3, MITF, TFAP2C [PAZAR, DoRothEA confidence D]; CEBPG [JASPAR, ReMap, DoRothEA confidence C]; FOXA1 [JASPAR, PAZAR, DoRothEA confidence C]; HIF1A [HOCOMOCO, PAZAR, DoRothEA confidence C]